L-serine biosynthesis in Serinibacter arcticus

Class: Amino-acid biosynthesis. Proteins placed by automatic annotation (unreviewed entries).

Sub-pathway: L-serine from 3-phospho-D-glycerate
Step 2 of 3: phosphoserine transaminase (EC 2.6.1.52). Genes: C8046_16110 (A0A2U1ZYE1), SERN_2986 (A0A4Z1DW93)
  O-phospho-L-serine + 2-oxoglutarate = 3-phosphooxypyruvate + L-glutamate [RHEA:14329]
  4-(phosphooxy)-L-threonine + 2-oxoglutarate = (R)-3-hydroxy-2-oxo-4-phosphooxybutanoate + L-glutamate [RHEA:16573]
Step 3 of 3: phosphoserine phosphatase (EC 3.1.3.3). Genes: SERN_2042 (A0A4Z1DZS8)
  O-phospho-L-serine + H2O = L-serine + phosphate [RHEA:21208]
  O-phospho-D-serine + H2O = D-serine + phosphate [RHEA:24873]
Step 3 of 3: phosphoserine phosphatase (EC 3.1.3.3). Genes: serB (C8046_01245, A0A2U1ZZ50)
  O-phospho-D-serine + H2O = D-serine + phosphate [RHEA:24873]
  O-phospho-L-serine + H2O = L-serine + phosphate [RHEA:21208]
